Transferases: transferring aldehyde or ketonic groups (EC 2.2) in the metabolic network seed_Seed100226_1 of Streptomyces coelicolor (strain ATCC BAA-471 / A3(2) / M145)

- (S)-2-Aceto-2-hydroxybutanoate pyruvate-lyase (carboxylating) (rxn03194): 2-oxobutanoate + 2-(1-hydroxyethyl)thiamine diphosphate <=> thiamine diphosphate + (S)-2-ethyl-2-hydroxy-3-oxobutanoate [cytoplasm]. Genes: peg.5464 and peg.5465. EC 2.2.1.6
- Sedoheptulose-7-phosphate:D-glyceraldehyde-3-phosphate glycolaldehyde transferase (rxn01200): alpha-D-ribofuranose 5-phosphate + D-xylulose 5-phosphate <=> D-glyceraldehyde 3-phosphate + 2 H(+) + D-sedoheptulose 7-phosphate [cytoplasm]. Genes: peg.1902 or peg.6435 or peg.6600. EC 2.2.1.1
- 2-Acetolactate pyruvate-lyase (carboxylating) (rxn02185): (2S)-2-acetolactate + thiamine diphosphate <=> 2-(1-hydroxyethyl)thiamine diphosphate + pyruvate [cytoplasm]. Genes: peg.5464 and peg.5465. EC 2.2.1.6
- D-Fructose 6-phosphate:D-glyceraldehyde-3-phosphate glycolaldehyde transferase (rxn00785): beta-D-fructose 6-phosphate + D-glyceraldehyde 3-phosphate <=> D-xylulose 5-phosphate + D-erythrose 4-phosphate [cytoplasm]. Genes: peg.1902 or peg.6435 or peg.6600. EC 2.2.1.1
- sedoheptulose-7-phosphate:D-glyceraldehyde-3-phosphate glyceronetransferase (rxn01333): beta-D-fructose 6-phosphate + D-erythrose 4-phosphate <=> D-glyceraldehyde 3-phosphate + D-sedoheptulose 7-phosphate [cytoplasm]. Genes: peg.1903 or peg.6599. EC 2.2.1.2
- 1-Deoxy-D-xylulose-5-phosphate pyruvate-lyase (carboxylating) (rxn03909): D-glyceraldehyde 3-phosphate + H(+) + pyruvate => CO2 + 1-deoxy-D-xylulose 5-phosphate [cytoplasm]. Genes: peg.5960 or peg.6705. EC 2.2.1.7
